Phenylalanine metabolism in unclassified Oscillibacter (metagenomic species pangenome msp_0874)
Subsystem of Gut microbiome atlas model msp_0874, a genome-scale metabolic model of unclassified Oscillibacter (metagenomic species pangenome msp_0874). It holds 8 reactions.
The model file names no subsystems; reactions are grouped by the subsystem or pathway that their identifiers have in BiGG, VMH, KEGG or MetaCyc, so a group may be only a fragment of its pathway.

1. L-Phenylalanine:2-oxoglutarate aminotransferase, EC 2.6.1.1, 2.6.1.1, 2.6.1.9, 2.6.1.5, 2.6.1.57, 2.6.1.58, 2.6.1.9
   2-Oxoglutarate + L-Phenylalanine <=> L-Glutamate + Phenylpyruvate  (cytosol)

2. 4-hydroxy-2-oxopentanoate pyruvate-lyase, EC 4.1.3.39
   Pyruvate + Acetaldehyde <=> 4-Hydroxy-2-oxovalerate  (cytosol)

3. N-Benzoylglycine amidohydrolase, EC 3.5.1.32
   H2O + Hippurate <=> Glycine + Benzoate  (cytosol)

4. Phenylpropanoate:NAD+ delta2-oxidoreductase, EC 1.3.1.31
   NADH + H+ + (E)-Cinnamate => NAD + Phenylpropanoate  (cytosol)

5. 2-phenylacetamide amidohydrolase, EC 3.5.1.4
   H2O + H+ + 2-Phenylacetamide <=> NH3 + PACT  (cytosol)

6. Phenylacetate:CoA ligase, EC 6.2.1.30
   ATP + CoA + PACT => PPi + AMP + Phenylacetyl-CoA  (cytosol)

7. (S)-3-hydroxyacyl-CoA:NAD+ oxidoreductase, EC 1.1.1.35
   NADH + H+ + 3-Oxoadipyl-CoA => NAD + (3S)-3-Hydroxyadipyl-CoA  (cytosol)

8. (3S)-3-hydroxyacyl-CoA hydro-lyase, EC 4.2.1.17
   H2O + 5-Carboxy-2-pentenoyl-CoA => (3S)-3-Hydroxyadipyl-CoA  (cytosol)